Organism: Citrus clementina
Source: MapMan bin assignment (PLAZA 5.0)

Genes assigned to this bin (1):
- LOC18036891 (peroxisome biogenesis factor 10)

MapMan bin: Protein translocation > peroxisome > importomer translocation system > receptor polyubiquitination system > component Pex10
Identifier: 23.4.1.4.2
Parent bin: Protein translocation > peroxisome > importomer translocation system > receptor polyubiquitination system
